ROS and RNS production in phagocytes

Organism: Plasmodium falciparum
Source: Reactome R-PFA-1222556; GO: cell redox homeostasis (GO:0045454)

Inferred computationally, by protein orthology, from the curated human pathway; names of forms and residue numbers follow that pathway's proteins.

Evidence (PubMed): 25885273, 12061891, 19369951, 19414314, 27050287, 21910624, 25884116, 9200480, 11927658, 21504950, 15365846, 20972370, 17850487, 11970843, 23802986, 8567729, 29341828, 15894272, 10922044, 7219526, 23601165, 11744729, 15378046, 23617726, 22194668, 18597105, 8790368

Parent pathway: Innate Immune System

Steps (the source gives no order):

Step 1. Nitric Oxide Synthase (NOS) produces Nitric Oxide (NO)
Equation: NADPH + O2 + L-Arg → NADP+ + NO + L-Cit
Compartment: cytosol
Catalysed by: NOS1,2,3, nitric-oxide synthase activity (EC 1.14.13.39)
Where:
  L-Arg = L-argininium(1+)
  NO = nitric oxide
  L-Cit = L-citrulline zwitterion
  NOS1,2,3 = any of NOS1 (PF3D7_0923200), NOS3 (PF3D7_0923200), NOS2 (PF3D7_0923200)
Evidence (PubMed): 15172174, 19089323, 11463332, 20438856, 22523434

Step 2. NRAMP1 transports divalent metal ions across phagosomal membranes of macrophages
Equation: H+ [phagocytic vesicle lumen] + Divalent metals transported by NRAMP1 [cytosol] → H+ [cytosol] + Divalent metals transported by NRAMP1 [phagocytic vesicle lumen]
Catalysed by: FVRT1(1-550) [late endosome membrane], metal cation:proton antiporter activity
Where:
  Divalent metals transported by NRAMP1 = any of Zn2+, Fe2+, Mn2+
Evidence (PubMed): 11237855, 7980580, 8537108
Follows, from another pathway: SLC39A1-4 transports Zn2+ from extracellular region to cytosol (in Zinc influx into cells by the SLC39 gene family); SLC11A2 cotransports Fe2+, H+ from extracellular region to cytosol (in Metal ion SLC transporters)

Step 3. Intraphagosomal pH is lowered to 5 by V-ATPase
Equation: 3 H+ [cytosol] → 3 H+ [phagocytic vesicle lumen]
Catalysed by: V-ATPase [phagocytic vesicle membrane], proton transmembrane transporter activity
Where:
  V-ATPase = complex of ATP6V0, ATP6V1
  ATP6V0 = complex of ATP6V0E, ATP6V0B (PF3D7_1354400), ATP6V0C hexamer, ATP6V0D, ATP6V0A
  ATP6V0E = complex of ATP6V0E1 (PF3D7_0721900), ATP6V0E2 (PF3D7_0721900)
  ATP6V0C hexamer = complex of 6 ATP6V0C (PF3D7_0519200)
  ATP6V0D = complex of ATP6V0D1 (PF3D7_1464700), ATP6V0D2 (PF3D7_1464700)
  ATP6V0A = complex of TCIRG1 (PF3D7_0806800), ATP6V0A2 (PF3D7_0806800), ATP6V0A1 (PF3D7_0806800), ATP6V0A4 (PF3D7_0806800)
  ATP6V1 = complex of ATP6V1C, ATP6V1E, ATP6V1F (PF3D7_1140100), ATP6V1D (PF3D7_1341900), ATP6V1A trimer, ATP6V1H (PF3D7_1306600), ATP6V1B trimer, ATP6V1G dimer
  ATP6V1C = any of ATP6V1C1 (PF3D7_0106100), ATP6V1C2 (PF3D7_0106100)
  ATP6V1E = any of ATP6V1E1 (PF3D7_0934500), ATP6V1E2 (PF3D7_0934500)
  ATP6V1A trimer = complex of 3 ATP6V1A (vapA)
  ATP6V1B trimer = complex of 3 ATP6V1B
  ATP6V1B = any of ATP6V1B1 (PF3D7_0406100), ATP6V1B2 (PF3D7_0406100)
  ATP6V1G dimer = complex of 2 ATP6V1G
  ATP6V1G = any of ATP6V1G1 (PF3D7_1323200), ATP6V1G2 (PF3D7_1323200)
Evidence (PubMed): 17662945

Participating genes (15): FVRT1, PF3D7_0106100, PF3D7_0406100, PF3D7_0519200, PF3D7_0721900, PF3D7_0806800, PF3D7_0923200, PF3D7_0934500, PF3D7_1140100, PF3D7_1306600, PF3D7_1323200, PF3D7_1341900, PF3D7_1354400, PF3D7_1464700, vapA